CTP biosynthesis via de novo pathway in Streptomyces katrae

Class: Pyrimidine metabolism. Proteins placed by automatic annotation (unreviewed entries).

Sub-pathway: UDP from UMP (UMPK route)
Step 1 of 1: UMP kinase (EC 2.7.4.22). Genes: VR44_04055 (A0A0F4JV23)
  UMP + ATP = UDP + ADP [RHEA:24400]

Sub-pathway: CTP from UDP
Step 2 of 2: CTP synthase (glutamine hydrolyzing) (EC 6.3.4.2). Genes: pyrG (VR44_30835, A0A0F4IXE3)
  UTP + L-glutamine + ATP + H2O = CTP + L-glutamate + ADP + phosphate + 2 H(+) [RHEA:26426]
  L-glutamine + H2O = L-glutamate + NH4(+) [RHEA:15889]
  UTP + NH4(+) + ATP = CTP + ADP + phosphate + 2 H(+) [RHEA:16597]
